Iron-sulfur cluster biosynthesis in Variovorax paradoxus

Class: Cofactor biosynthesis. Proteins placed by automatic annotation (unreviewed entries).

Member: cysteine desulfurase (EC 2.8.1.7). Genes: iscS (VPARA_29980, A0A0H2M5B8)
  (sulfur carrier)-H + L-cysteine = (sulfur carrier)-SH + L-alanine [RHEA:43892]
